Organism: Luteitalea pratensis DSM 100886, genome GCF_001618865.1 (Acidobacteriota); 1 of 46 orthologous groups of one pathway present.

- Csa3, CRISPR-associated protein Csa3, CARF domain (COG3415): LuPra_RS00105 (WP_110168877.1, 381 aa), LuPra_RS01495 (WP_157898620.1, 160 aa), LuPra_RS14590 (WP_110171427.1, 377 aa), LuPra_RS28295 (WP_110173875.1, 376 aa), LuPra_RS33560 (WP_234800636.1, 169 aa)
Not found in this genome: Cas3 (COG1203), Csm5 (COG1332), Cmr4 (COG1336), Csm3 (COG1337), Cas2 (COG1343), Cas10 (COG1353), Cmr1 (COG1367), Csm2 (COG1421), Cas4 (COG1468), Csx1 (COG1517), Cas1 (COG1518), Csm4 (COG1567), Cas6 (COG1583), Cmr6 (COG1604), Cas5 (COG1688), Cmr3 (COG1769), Cas7 (COG1857), Cas3 (COG2254), Cmr5 (COG3337), Cas9 (COG3513), Cas7 (COG3649), Csm6 (COG4006), Cas4 (COG4343), Cas6a (COG5551), Cas10d (COG5930), Cas12a (COG5931), Cas3f (COG5932), Cas5f (COG5933), Cas6e (COG5934), Cas6f (COG5935), Cas7f (COG5936), Cas8a4 (COG5937), Cas8b1 (COG5938), Cas8b2 (COG5939), Cas8b3 (COG5940), Cas8c (COG5941), Cas8e (COG5942), Cas8f (COG5943), Cas8g1 (COG5944), Csb1gr7 (COG5945), Csb5gr5 (COG5946), Csc1gr5 (COG5947), Csc2gr7 (COG5948), Cse2gr11 (COG5949), Csx10gr5 (COG5950)

Pathway or system: CRISPR-Cas system.
